A KEGG organism pathway
Organism: Lucilia cuprina (Australian sheep blowfly) (Eukaryotes > Animals > Insects > Diptera)
Projected from a reference pathway through KEGG orthologs, so not all of it need apply to this organism.
Only part of this genome's gene assignments is listed here.

[Genes]
  111687017: ubiquitin-conjugating enzyme E2 R2 [K02207; EC 2.3.2.23]
  RpL40 (111686969): ubiquitin-large subunit ribosomal protein L40e [K02927]
  RpS27A (111689191): ubiquitin-40S ribosomal protein S27a [K02977]
  SkpA (111679592): S-phase kinase-associated protein 1 [K03094]
  Traf6 (111674929): TNF receptor-associated factor 6 [K03175; EC 2.3.2.27]
  Uba1 (111679720): ubiquitin-like modifier-activating enzyme 1 [K03178; EC 6.2.1.45]
  Cul1 (111682503): cullin homolog 1 [K03347]
  shtd (111678607): anaphase-promoting complex subunit 1 [K03348]
  morula (111678019): anaphase-promoting complex subunit 2 [K03349]
  Cdc27 (111676975): anaphase-promoting complex subunit 3 [K03350]
  APC4 (111688575): anaphase-promoting complex subunit 4 [K03351]
  ida (111683297): anaphase-promoting complex subunit 5 [K03352]
  Cdc16 (111690781): anaphase-promoting complex subunit 6 [K03353]
  APC7 (111688382): anaphase-promoting complex subunit 7 [K03354]
  Cdc23 (111686543): anaphase-promoting complex subunit 8 [K03355]
  APC10 (111682857): anaphase-promoting complex subunit 10 [K03357]
  lmgA (111685286): anaphase-promoting complex subunit 11 [K03358]
  slmb (111686993): F-box and WD-40 domain protein 1/11 [K03362]
  fzy (111675528): cell division cycle 20, cofactor of APC complex [K03363]
  fzr (111688958): cell division cycle 20-like protein 1, cofactor of APC complex [K03364]
  Roc1a (111684342): RING-box protein 1A [K03868; EC 2.3.2.32]
  111688763: RING-box protein 1A-like [K03868; EC 2.3.2.32]
  Cul3 (111685833): cullin-3-B isoform X2 [K03869]
  Cul2 (111674533): cullin 2 [K03870]
  Vhl (111682321): von Hippel-Lindau disease tumor supressor [K03871]
  EloC (111677029): elongin-C [K03872]
  EloB (111680096): elongin-B [K03873]
  Skp2 (111690972): F-box and leucine-rich repeat protein 1 (S-phase kinase-associated protein 2) [K03875]
  sina (111681423): E3 ubiquitin-protein ligase sina [K04506; EC 2.3.2.27]
  Ubc10 (111684798): ubiquitin-conjugating enzyme E2-18 kDa [K04552; EC 2.3.2.23]
  111675033: ubiquitin-conjugating enzyme E2 J2 [K04554; EC 2.3.2.23]
  Ubc7 (111679254): ubiquitin-conjugating enzyme E2 G2 [K04555; EC 2.3.2.23]
  park (111685242): E3 ubiquitin-protein ligase parkin [K04556; EC 2.3.2.31]
  Ubc4 (111684268): ubiquitin-conjugating enzyme E2-22 kDa [K04649; EC 2.3.2.23]
  111682517: E3 ubiquitin-protein ligase Smurf1-like [K04678; EC 2.3.2.26]
  Su(var)2-10 (111680551): E3 SUMO-protein ligase PIAS1 [K04706; EC 2.3.2.-]
  Cbl (111677441): E3 ubiquitin-protein ligase CBL-B-B [K04707; EC 2.3.2.27]
  Su(dx) (111680785): E3 ubiquitin-protein ligase Su(dx) [K05633; EC 2.3.2.26]
  vih (111683498): ubiquitin-conjugating enzyme E2 C [K06688; EC 2.3.2.23]
  eff (111687512): ubiquitin-conjugating enzyme E2-17 kDa [K06689; EC 2.3.2.23]
  RhoBTB (111682683): rho-related BTB domain-containing protein 2 isoform X1 [K07868]
  111686161: polyubiquitin-C [K08770]
  STUB1 (111683672): E3 ubiquitin-protein ligase CHIP [K09561; EC 2.3.2.27]
  Rchy1 (111684042): transcriptional repressor NF-X1 homolog isoform X1 [K10144; EC 2.3.2.27]
  ago (111678670): F-box\/WD repeat-containing protein 7 [K10260]
  Keap1 (111678632): kelch-like protein 19 [K10456]
  abo (111687993): de-etiolated-1 [K10571]
  Ubc6 (111685713): ubiquitin-conjugating enzyme E2-17 kDa [K10573; EC 2.3.2.23]
  Ube2g1 (111683002): ubiquitin-conjugating enzyme E2 G1 [K10575; EC 2.3.2.23]
  UbcE2H (111678617): ubiquitin-conjugating enzyme E2 H [K10576; EC 2.3.2.23]
  lwr (111687670): ubiquitin-conjugating enzyme E2 I [K10577]
  UbcE2M (111690006): nedd8-conjugating enzyme UbcE2M [K10579; EC 2.3.2.34]
  111676404: ubiquitin-conjugating enzyme E2 N [K10580; EC 2.3.2.23]
  111675821: (E3-independent) E2 ubiquitin-conjugating enzyme [K10581; EC 2.3.2.24]
  111675159: ubiquitin-conjugating enzyme E2 Q2 isoform X1 [K10582; EC 2.3.2.23]
  111688346: ubiquitin-conjugating enzyme E2Q-like protein CG4502 [K10582; EC 2.3.2.23]
  111680513: ubiquitin-conjugating enzyme E2 S [K10583; EC 2.3.2.23]
  Bruce (111690528): baculoviral IAP repeat-containing protein 6 [K10586; EC 2.3.2.23]
  111675599: LOW QUALITY PROTEIN: ubiquitin-protein ligase E3A [K10587; EC 2.3.2.26]
  111689767: ubiquitin-protein ligase E3B [K10588; EC 2.3.2.26]
  111686667: ubiquitin-protein ligase E3C [K10589; EC 2.3.2.26]
  ctrip (111680208): uncharacterized protein LOC111680208 isoform X1 [K10590; EC 2.3.2.26]
  Nedd4 (111676809): E3 ubiquitin-protein ligase Nedd-4 isoform X1 [K10591; EC 2.3.2.26]
  hyd (111680576): E3 ubiquitin-protein ligase hyd isoform X1 [K10593; EC 2.3.2.26]
  HERC2 (111677726): probable E3 ubiquitin-protein ligase HERC2 [K10595; EC 2.3.2.26]
  Ube4A (111676609): ubiquitin conjugation factor E4 A [K10596; EC 2.3.2.27]
  Ube4B (111683723): ubiquitin conjugation factor E4 B [K10597; EC 2.3.2.27]
  111678147: RING-type E3 ubiquitin-protein ligase PPIL2 [K10598; EC 5.2.1.8]
  Prp19 (111675344): pre-mRNA-processing factor 19 [K10599; EC 2.3.2.27]
  111681616: U-box domain-containing protein 5 [K10600; EC 2.3.2.27]
  sip3 (111676515): E3 ubiquitin-protein ligase HRD1 [K10601; EC 2.3.2.27]
  Fancl (111681555): E3 ubiquitin-protein ligase FANCL [K10606; EC 2.3.2.27]
  Cul4 (111681961): cullin-4A [K10609]
  pic (111690457): DNA damage-binding protein 1 [K10610]
  Roc2 (111675952): RING-box protein 2 [K10611]
  Cul5 (111675435): cullin-5 [K10612]
  Herc4 (111685696): probable E3 ubiquitin-protein ligase HERC4 isoform X1 [K10615; EC 2.3.2.26]
  Aos1 (111687361): SUMO-activating enzyme subunit 1 [K10684; EC 6.2.1.45]
  Uba2 (111678514): SUMO-activating enzyme subunit 2 [K10685; EC 6.2.1.45]
  Uba3 (111684814): nedd8-activating enzyme E1 catalytic subunit [K10686; EC 6.2.1.64]
  111681658: ubiquitin-conjugating enzyme E2 W isoform X1 [K10688; EC 2.3.2.23, 2.3.2.25]
  111677342: anaphase-promoting complex subunit 13 [K12456]
  Diap2 (111688861): baculoviral IAP repeat-containing protein 2/3 [K16060]
  Ubc2 (111682337): ubiquitin-conjugating enzyme E2 E1 isoform X1 [K20217; EC 2.3.2.23]
  111675640: anaphase-promoting complex subunit 15 [K25228]

This pathway is Ubiquitin mediated proteolysis - Lucilia cuprina (Australian sheep blowfly).
KEGG pathway lcq04120
Class: Genetic Information Processing > Folding, sorting and degradation
